Organism: Malurus elegans. Proteins placed by automatic annotation (unreviewed entries).

Member: prostaglandin-E synthase (EC 5.3.99.3). Genes: Ptges2 (MALELE_R01799, A0A7K6GGT3)
  prostaglandin H2 = prostaglandin E2 [RHEA:12893]
  prostaglandin H2 = (12S)-hydroxy-(5Z,8E,10E)-heptadecatrienoate + malonaldehyde [RHEA:48644]
Member. Genes: Ptgs2 (MALELE_R12954, A0A7K6GWK8)
  (9Z,12Z)-octadecadienoate + AH2 + O2 = (13S)-hydroxy-(9Z,11E)-octadecadienoate + A + H2O [RHEA:75451]
  (9Z,12Z)-octadecadienoate + AH2 + O2 = (13R)-hydroxy-(9Z,11E)-octadecadienoate + A + H2O [RHEA:75455]
  (9Z,12Z)-octadecadienoate + AH2 + O2 = (9R)-hydroxy-(10E,12Z)-octadecadienoate + A + H2O [RHEA:75447]
  (9Z,12Z)-octadecadienoate + AH2 + O2 = (9S)-hydroxy-(10E,12Z)-octadecadienoate + A + H2O [RHEA:75459]
Member. Genes: Ptgs1 (MALELE_R11169, A0A7K6GF68)
  (9Z,12Z)-octadecadienoate + AH2 + O2 = (9S)-hydroxy-(10E,12Z)-octadecadienoate + A + H2O [RHEA:75459]
  (9Z,12Z)-octadecadienoate + AH2 + O2 = (9R)-hydroxy-(10E,12Z)-octadecadienoate + A + H2O [RHEA:75447]
  (9Z,12Z)-octadecadienoate + AH2 + O2 = (13S)-hydroxy-(9Z,11E)-octadecadienoate + A + H2O [RHEA:75451]
  (9Z,12Z)-octadecadienoate + AH2 + O2 = (13R)-hydroxy-(9Z,11E)-octadecadienoate + A + H2O [RHEA:75455]

Pathway: prostaglandin biosynthesis (lipid metabolism) in Malurus elegans.
